Organism: Secale cereale
Source: MapMan bin assignment (PLAZA 5.0)

Nucleocytoplasmic transport (88):
GWHGASIY000254, GWHGASIY000339, GWHGASIY000708, GWHGASIY000709, GWHGASIY001142, GWHGASIY001343, GWHGASIY001825, GWHGASIY001827, GWHGASIY003053, GWHGASIY003065, GWHGASIY003072, GWHGASIY003377, GWHGASIY004411, GWHGASIY005517, GWHGASIY006167, GWHGASIY006341, GWHGASIY006376, GWHGASIY006421, GWHGASIY006423, GWHGASIY007357, GWHGASIY007630, GWHGASIY008103, GWHGASIY008130, GWHGASIY008488, GWHGASIY008970,
GWHGASIY010060, GWHGASIY010592, GWHGASIY012187, GWHGASIY014101, GWHGASIY014128, GWHGASIY014334, GWHGASIY014536, GWHGASIY014648, GWHGASIY014650, GWHGASIY014788, GWHGASIY014867, GWHGASIY015214, GWHGASIY015314, GWHGASIY015812, GWHGASIY015814, GWHGASIY016232, GWHGASIY016709, GWHGASIY016712, GWHGASIY017007, GWHGASIY017249, GWHGASIY018296, GWHGASIY018585, GWHGASIY018600, GWHGASIY019489, GWHGASIY019590,
GWHGASIY019663, GWHGASIY019808, GWHGASIY020016, GWHGASIY020607, GWHGASIY020609, GWHGASIY020617, GWHGASIY021345, GWHGASIY022995, GWHGASIY023423, GWHGASIY024400, GWHGASIY024824, GWHGASIY024830, GWHGASIY025105, GWHGASIY025417, GWHGASIY027083, GWHGASIY028055, GWHGASIY028448, GWHGASIY028642, GWHGASIY028665, GWHGASIY031064, GWHGASIY031733, GWHGASIY032728, GWHGASIY033107, GWHGASIY033426, GWHGASIY036684,
GWHGASIY037724, GWHGASIY038228, GWHGASIY038242, GWHGASIY038446, GWHGASIY038712, GWHGASIY038775, GWHGASIY038783, GWHGASIY039933, GWHGASIY040472, GWHGASIY041147, GWHGASIY041269, GWHGASIY042850, GWHGASIY042977

MapMan bin: Protein translocation > nucleus
Identifier: 23.5
Parent bin: Protein translocation
Child terms with annotated genes: Protein translocation > nucleus > nucleocytoplasmic transport (88)
